Organism: Streptomyces niveus. Proteins placed by automatic annotation (unreviewed entries).

Sub-pathway: L-serine from 3-phospho-D-glycerate
Step 1 of 3: phosphoglycerate dehydrogenase (EC 1.1.1.95); 2-oxoglutarate reductase (EC 1.1.1.399). Genes: BBN63_09155 (A0A1U9QQW5)
  (2R)-3-phosphoglycerate + NAD(+) = 3-phosphooxypyruvate + NADH + H(+) [RHEA:12641]
  (R)-2-hydroxyglutarate + NAD(+) = 2-oxoglutarate + NADH + H(+) [RHEA:49612]
Step 2 of 3: phosphoserine transaminase (EC 2.6.1.52). Genes: serC (BBN63_19355, A0A1U9QVE7)
  O-phospho-L-serine + 2-oxoglutarate = 3-phosphooxypyruvate + L-glutamate [RHEA:14329]
  4-(phosphooxy)-L-threonine + 2-oxoglutarate = (R)-3-hydroxy-2-oxo-4-phosphooxybutanoate + L-glutamate [RHEA:16573]
Step 3 of 3: phosphoserine phosphatase (EC 3.1.3.3). Genes: BBN63_27465 (A0A1U9QZ52)
  O-phospho-L-serine + H2O = L-serine + phosphate [RHEA:21208]
  O-phospho-D-serine + H2O = D-serine + phosphate [RHEA:24873]

Pathway: L-serine biosynthesis (amino-acid biosynthesis) in Streptomyces niveus.
